Heme O biosynthesis in Vibrio palustris

Class: Porphyrin-containing compound metabolism. Proteins placed by automatic annotation (unreviewed entries).

Sub-pathway: heme O from protoheme
Step 1 of 1: heme o synthase (EC 2.5.1.141). Genes: cyoE (VPAL9027_02352, A0A1R4B623)
  heme b + (2E,6E)-farnesyl diphosphate + H2O = Fe(II)-heme o + diphosphate [RHEA:28070]
